(R)-mevalonate biosynthesis in Blumeria hordei DH14

Class: Metabolic intermediate biosynthesis. Proteins placed by automatic annotation (unreviewed entries).

Sub-pathway: (R)-mevalonate from acetyl-CoA
Step 3 of 3: hydroxymethylglutaryl-CoA reductase (NADPH) (EC 1.1.1.34). Genes: BGHDH14_bgh00441 (N1JF91)
  (R)-mevalonate + 2 NADP(+) + CoA = (3S)-3-hydroxy-3-methylglutaryl-CoA + 2 NADPH + 2 H(+) [RHEA:15989]
